EMBL GEMs Actinopolymorpha cephalotaxi CPCC 202808: Exchange and demand reactions
Organism: Actinopolymorpha cephalotaxi CPCC 202808
161 reactions.

Boundary reactions, extracellular space, both ways: (S)-Propane-1,2-diol; D-Glucose; H2O; 2',3'-Cyclic AMP; 2',3'-Cyclic CMP; 2',3'-Cyclic GMP; 2',3'-Cyclic UMP; 2-Dehydro-D-gluconate; H+; 2 Hydroxymethyl phenol; 3,4-Dihydroxybenzoate; 3'-AMP; 3'-cmp; 3'-GMP; 3'-UMP; 4-Aminobenzoate; Chloride; Dextrin; L-Arabinose; Alpha-L-Arabinan (3 subunits); L Arabinitol; Acetoacetate; Acetaldehyde; Choline; N-Acetyl-D-mannosamine; Phosphate; Acetyl-cystine-bimane; Adenosine; Inosine; Ammonium; Acetamide; Agmatine; L-Malate; D-Alanine; L-Glutamine; L-Threonine; L-Arginine; Cys-Gly; Maltose; Amylose (n=300 repeat units, alpha-1,4-glc); D Arabinose; Fe3+; Arbutin; L-Lysine; Ornithine; L-Aspartate; Arsenite; Arsenate; Potassium; L-Proline; Cellobiose; Bimane; Butanesulfonate; Benzyl alcohol; Benzoate; Calcium; Choline sulfate; Magnesium; Mn2+; Co2+; Zinc; Succinate; CO2; L-Carnitine; Cytosine; Cu2+; Cu+; O2; L-Glutamate; Cytidine; Decanoate (n-C10:0); Deoxyribose; D-Galacturonate; Ethanolamine; Ethanesulfonate; Fe2+; Enterochelin; Fumarate; Sn-Glycero-3-phosphoethanolamine; D-Galactose; L-Galactonate; D-Galactonate; D Galactarate; D-Galactarate; Galactomannan(n=4 repeat units mannose, alpha-1,4 man); Galactomannan (n=600 repeat units mannose, alpha-1,4 man); Galactomannan(n=6 repeat units mannose, alpha-1,4 man); Reduced glutathione; D-Glucarate; D-Glucuronate; Beta-1,3/1,4-glucan (Barley, n=6, Glc beta1->3,4 Glc); Beta-1,3/1,4-glucan (Barley, n=4, Glc beta1->3,4 Glc); Glycerol 3-phosphate; D-Glyceraldehyde; Glycine betaine; Glycerol 2-phosphate; Glycogen (n=1500 repeat units) (glc alpha 1,4/6 glc); Glycerol; Guanosine; Guanine; Hydrogen sulfide; Protoheme; Hexanesulfonate; L-Histidine; 4-Hydroxyphenylacetate; Hydroquinone; Hypoxanthine; Taurine; Myo-Inositol; Isethionic acid; Alpha L Arabinan; Lactose; L-Lactate; Laminaribiose; Laminarin (n=30 repeat units, beta -1,3 glc); D-Malate; Maltoheptaose; Mannobiose (beta-1,4); Mannotriose (beta-1,4); Mannotetraose; Melibiose; L-Methionine; Molybdate; Undecaprenyl-diphospho-N-acetylmuramoyl-(N-acetylglucosamine)-L-ala-D-glu-meso-2,6-diaminopimeloyl-D-ala-D-ala; Methanesulfonate; Nitrite; UMP; Nitrate; Nitric oxide; Uridine; Undecaprenyl diphosphate galactose-rhamnose-mannose-abequose-acetyl; Octanoate (n-C8:0); Phenylacetic acid; (R)-Pantothenate; L-Prolinylglycine; Sulfate; Raffinose; Spermidine; Urea; D-Ribose; L-Rhamnose; Salmochelin-S4; Salicin; D-Sorbitol; Shikimate; Sucrose; Sulfoacetate; L-tartrate; Thiamin; Thymidine.
Boundary reactions, extracellular space, both ways: Trehalose; Xanthosine; Xylan (4 backbone units, 1 glcur side chain); Xylotriose; D-Xylose; Xylobiose; L-Xylulose.
Boundary reactions, cytosol, leaves the system: 4-Hydroxy-benzyl alcohol; Aminoacetaldehyde; Bis-molybdopterin guanine dinucleotide; Siroheme.